# Cell wall organisation > cell wall proteins > expansin activities

Organism: Quercus lobata
Source: MapMan bin assignment (PLAZA 5.0)

Cell wall organisation > cell wall proteins > expansin activities > alpha-class expansin (21):
LOC115986781 EXPA17 EXPA11 QL11p056798 LOC115984686 LOC115962877 LOC115964460 QL02p082541 EXPA8 QL03p068556 QL07p048552 QL02p067980 EXPA13 QL08p020868 LOC115953618 LOC115974972 QL07p048463 LOC115954177 LOC115978181 LOC115958511 LOC115969035

Cell wall organisation > cell wall proteins > expansin activities > alpha-like-class expansin (4):
- QL11p055665
- LOC115968995 (expansin-like A1)
- LOC115967455 (expansin-like A1)
- LOC115967454 (expansin-like A1)

Cell wall organisation > cell wall proteins > expansin activities > beta-class expansin (1):
- LOC115958340 (expansin-B3-like)

Cell wall organisation > cell wall proteins > expansin activities > beta-like-class expansin (4):
- LOC115972007 (expansin-like B1)
- LOC115972224 (expansin-like B1)
- LOC115972310 (expansin-like B1)
- LOC115972423 (expansin-like B1)

Identifier: 21.4.2
Parent bin: Cell wall organisation > cell wall proteins
Child terms with annotated genes: Cell wall organisation > cell wall proteins > expansin activities > alpha-class expansin (21); Cell wall organisation > cell wall proteins > expansin activities > alpha-like-class expansin (4); Cell wall organisation > cell wall proteins > expansin activities > beta-class expansin (1); Cell wall organisation > cell wall proteins > expansin activities > beta-like-class expansin (4)
